Organism: Beta vulgaris
Source: MapMan bin assignment (PLAZA 5.0)

Genes assigned to this bin (2):
- EL10Ac8g19735
- EL10As8g23885

MapMan bin: Protein biosynthesis > ribosome biogenesis > large ribosomal subunit (LSU) > LSU proteome > component RPL18a
Identifier: 17.1.2.1.19
Parent bin: Protein biosynthesis > ribosome biogenesis > large ribosomal subunit (LSU) > LSU proteome
